Organism: Medicago truncatula
Source: MapMan bin assignment (PLAZA 5.0)

Genes assigned to this bin (1):
- Medtr8g061030

MapMan bin: RNA processing > organelle machinery > ribonuclease activities > exoribonuclease (ERIL)
Identifier: 16.11.1.6
Parent bin: RNA processing > organelle machinery > ribonuclease activities
